MapMan bin: Protein homeostasis > protein quality control > ER Quality Control (ERQC) machinery > BiP chaperone system
Species: Citrus clementina
Database: MapMan bin assignment (PLAZA 5.0)
Identifier: 19.1.1.2
Parent bin: Protein homeostasis > protein quality control > ER Quality Control (ERQC) machinery
Child terms with annotated genes: Protein homeostasis > protein quality control > ER Quality Control (ERQC) machinery > BiP chaperone system > ERdj3B-BiP-SDF2 chaperone complex (5); Protein homeostasis > protein quality control > ER Quality Control (ERQC) machinery > BiP chaperone system > co-chaperone (ERdj3a) (1); Protein homeostasis > protein quality control > ER Quality Control (ERQC) machinery > BiP chaperone system > co-chaperone (P58/ERdj6) (1); Protein homeostasis > protein quality control > ER Quality Control (ERQC) machinery > BiP chaperone system > co-chaperone (ERdj7) (1); Protein homeostasis > protein quality control > ER Quality Control (ERQC) machinery > BiP chaperone system > nucleotide exchange factor (Grp170) (1); Protein homeostasis > protein quality control > ER Quality Control (ERQC) machinery > BiP chaperone system > nucleotide exchange factor (Sil1) (1)

Protein homeostasis > protein quality control > ER Quality Control (ERQC) machinery > BiP chaperone system > ERdj3B-BiP-SDF2 chaperone complex (5):
- LOC18036044 (heat shock 70 kDa protein 15)
- LOC18049116 (dnaJ protein ERDJ3B)
- LOC18051875 (heat shock 70 kDa protein 16)
- LOC18053748 (stromal cell-derived factor 2-like protein)
- LOC18054922 (heat shock 70 kDa protein 16)

Protein homeostasis > protein quality control > ER Quality Control (ERQC) machinery > BiP chaperone system > co-chaperone (ERdj3a) (1):
LOC18039737

Protein homeostasis > protein quality control > ER Quality Control (ERQC) machinery > BiP chaperone system > co-chaperone (P58/ERdj6) (1):
LOC18039620

Protein homeostasis > protein quality control > ER Quality Control (ERQC) machinery > BiP chaperone system > co-chaperone (ERdj7) (1):
LOC18052486

Protein homeostasis > protein quality control > ER Quality Control (ERQC) machinery > BiP chaperone system > nucleotide exchange factor (Grp170) (1):
LOC18037932

Protein homeostasis > protein quality control > ER Quality Control (ERQC) machinery > BiP chaperone system > nucleotide exchange factor (Sil1) (1):
LOC18035483
